Organism: Oryza sativa ssp. japonica
Source: MapMan bin assignment (PLAZA 5.0)

Genes assigned to this bin (1):
- LOC4325085 (mitotic spindle checkpoint protein MAD1)

MapMan bin: Cell cycle organisation > mitosis and meiosis > sister chromatid separation > spindle assembly checkpoint machinery > checkpoint protein (MAD1)
Identifier: 13.3.4.5.3
Parent bin: Cell cycle organisation > mitosis and meiosis > sister chromatid separation > spindle assembly checkpoint machinery
